A KEGG organism pathway
Organism: Erythrobacter neustonensis (Prokaryotes > Bacteria > Alphaproteobacteria > Erythrobacter)
Projected from a reference pathway through KEGG orthologs, so not all of it need apply to this organism.

Reaction sequence 1 (genes listed for only part of it)
Step 1: Malonyl-[acyl-carrier protein] => Malonyl-[acp] methyl ester. Reaction R09543. No gene is listed for this step.
Step 2: Malonyl-[acp] methyl ester => 3-Ketoglutaryl-[acp] methyl ester. Malonyl-[acp] methyl ester + Malonyl-[acyl-carrier protein] <=> 3-Ketoglutaryl-[acp] methyl ester + CO2 + Acyl-carrier protein (R10115, EC 2.3.1.179). Catalysed by 3-oxoacyl-[acyl-carrier-protein] synthase II: A9D12_10705.
Step 3: 3-Ketoglutaryl-[acp] methyl ester => 3-Hydroxyglutaryl-[acp] methyl ester. 3-Ketoglutaryl-[acp] methyl ester + NADPH + H+ <=> 3-Hydroxyglutaryl-[acp] methyl ester + NADP+ (R10116, EC 1.1.1.100). Catalysed by 3-oxoacyl-[acyl-carrier protein] reductase: A9D12_01215, A9D12_13045, A9D12_13160, A9D12_13240.
Step 4: 3-Hydroxyglutaryl-[acp] methyl ester => Enoylglutaryl-[acp] methyl ester. 3-Hydroxyglutaryl-[acp] methyl ester <=> Enoylglutaryl-[acp] methyl ester + H2O (R10117, EC 4.2.1.59). Catalysed by 3-hydroxyacyl-[acyl-carrier-protein] dehydratase: A9D12_10565.
Step 5: Enoylglutaryl-[acp] methyl ester => Glutaryl-[acp] methyl ester. Enoylglutaryl-[acp] methyl ester + NADPH + H+ <=> Glutaryl-[acp] methyl ester + NADP+ (R10118, EC 1.3.1.10). Catalysed by enoyl-[acyl-carrier protein] reductase I: A9D12_04250.
Step 6: Glutaryl-[acp] methyl ester => 3-Ketopimeloyl-[acp] methyl ester. Glutaryl-[acp] methyl ester + Malonyl-[acyl-carrier protein] <=> 3-Ketopimeloyl-[acp] methyl ester + CO2 + Acyl-carrier protein (R10119, EC 2.3.1.179). Catalysed by 3-oxoacyl-[acyl-carrier-protein] synthase II: A9D12_10705.
Step 7: 3-Ketopimeloyl-[acp] methyl ester => 3-Hydroxypimeloyl-[acp] methyl ester. 3-Ketopimeloyl-[acp] methyl ester + NADPH + H+ <=> 3-Hydroxypimeloyl-[acp] methyl ester + NADP+ (R10120, EC 1.1.1.100). Catalysed by 3-oxoacyl-[acyl-carrier protein] reductase: A9D12_01215, A9D12_13045, A9D12_13160, A9D12_13240.
Step 8: 3-Hydroxypimeloyl-[acp] methyl ester => Enoylpimeloyl-[acp] methyl ester. 3-Hydroxypimeloyl-[acp] methyl ester <=> Enoylpimeloyl-[acp] methyl ester + H2O (R10121, EC 4.2.1.59). Catalysed by 3-hydroxyacyl-[acyl-carrier-protein] dehydratase: A9D12_10565.
Step 9: Enoylpimeloyl-[acp] methyl ester => Pimeloyl-[acyl-carrier protein] methyl ester. Enoylpimeloyl-[acp] methyl ester + NADPH + H+ <=> Pimeloyl-[acyl-carrier protein] methyl ester + NADP+ (R10122, EC 1.3.1.10). Catalysed by enoyl-[acyl-carrier protein] reductase I: A9D12_04250.
Step 10: Pimeloyl-[acyl-carrier protein] methyl ester => Pimeloyl-[acyl-carrier protein]. Reaction R09725. No gene is listed for this step.

Further reactions
- Dethiobiotin => Biotin. Dethiobiotin + Sulfur donor + 2 S-Adenosyl-L-methionine + 2 e- + 2 H+ <=> Biotin + 2 L-Methionine + 2 5'-Deoxyadenosine (R01078, EC 2.8.1.6). Catalysed by biotin synthase: A9D12_10935.
- Biotin => Biotinyl-5'-AMP. ATP + Biotin <=> Diphosphate + Biotinyl-5'-AMP (R01074, EC 6.3.4.15). Catalysed by BirA family transcriptional regulator, biotin operon repressor / biotin---[acetyl-CoA-carboxylase] ligase: A9D12_12605.
- Biotinyl-5'-AMP => Holo-[carboxylase]. Biotinyl-5'-AMP + Apo-[carboxylase] <=> AMP + Holo-[carboxylase] (R05145, EC 6.3.4.15). Catalysed by BirA family transcriptional regulator, biotin operon repressor / biotin---[acetyl-CoA-carboxylase] ligase: A9D12_12605.

Other genes on the map
- A9D12_03705: 8-amino-7-oxononanoate synthase [K00654; EC 2.3.1.50]

This pathway is Biotin metabolism - Erythrobacter neustonensis.
KEGG pathway pns00780
Class: Metabolism > Metabolism of cofactors and vitamins

Biotin (vitamin H or vitamin B7) is the essential cofactor of biotin-dependent carboxylases, such as pyruvate carboxylase and acetyl-CoA carboxylase. Mammals cannot synthesize biotin, while in bacteria, fungi, and plants it is synthesized from pimelate thioester through different pathways. In E. coli and many organisms, pimelate thioester is derived from malonyl-ACP. The pathway starts with the methylation to malonyl-ACP methyl ester, followed by the fatty acid chain elongation cycle to form pimeloyl-ACP methyl ester, which is then demethylated to form pimeloyl-ACP. Pimeloyl-ACP is converted to biotin through the final four steps in the biotin bicyclic ring assembly, which are conserved among biotin-producing organisms. In B. subtilis, biotin is derived from pimeloyl-ACP formed by oxidative cleavage of long-chain acyl-ACPs. Some bacteria synthesize biotin from pimeloyl-CoA derived from pimelate. Biotin is covalently attached to biotin-dependent carboxylase by biotin protein ligase, also known as holocarboxylase synthase in mammals, to form an active holocarboxylase. After degradation of the biotinylated carboxylase into biocytin, it is further degraded by biotinidase to release free biotin, which is recycled in holocarboxylase synthesis. Biotin is catabolized by beta-oxidation of the valeric acid side chain or oxidation of sulfur in the heterocyclic ring.
